Pyruvate fermentation in Catellicoccus marimammalium M35/04/3

Class: Fermentation. Proteins placed by automatic annotation (unreviewed entries).

Sub-pathway: formate from pyruvate
Step 1 of 1: formate C-acetyltransferase (EC 2.3.1.54). Genes: C683_0674 (K8ZL96)
  formate + acetyl-CoA = pyruvate + CoA [RHEA:11844]
